One subsystem of EMBL GEMs Pedobacter insulae DSM 18684, a genome-scale metabolic model of Pedobacter insulae DSM 18684: 6 reactions and 3 genes.
The model file names no subsystems; reactions are grouped by the subsystem or pathway that their identifiers have in BiGG, VMH, KEGG or MetaCyc, so a group may be only a fragment of its pathway.

- H2O + NAD+ + Propanal => 2 H+ + NADH + Propionate (n-C3:0) in the cytosol. Aldehyde dehydrogenase  propanal  NAD, encoded by WP_090993634.1.
- H2O + NAD+ + Aminoacetaldehyde => Glycine + H+ + NADH in the cytosol. Aldehyde dehydrogenase  aminoacetaldehyde  NAD, encoded by WP_090993634.1.
- H2O + NAD+ + Hexanal => 2 H+ + Hexanoate (n-C6:0) + NADH in the cytosol. Aldehyde dehydrogenase  hexanal  NAD (EC 1.2.1.3, 1.2.1.36, 1.2.1.48), encoded by WP_090993634.1.
- H2O + Formamide => Formate + Ammonium in the cytosol. FORAMD (EC 3.5.1.49), no gene assigned.
- 3 H2O + Alpha L Arabinan => 3 L-Arabinose in the extracellular space. Alpha N arabinofuranosidase, encoded by WP_090996286.1.
- Beta D glucose 6 phosphate <=> Beta D Glucose 1 phosphate in the cytosol. B phosphoglucomutase (EC 5.4.2.6), encoded by WP_090992754.1.

Genes: WP_090993634.1, WP_090996286.1, WP_090992754.1

Subsystem: Carbohydrates and related molecules